Organism: Leptospira interrogans serovar Lai 56601, genome GCF_000092565.1 (Spirochaetota); 5 of 8 orthologous groups of one pathway present.

- CysN, Sulfate adenylyltransferase large subunit (COG2895; EC 2.7.7.4): LA_RS17150 (WP_000365065.1, 416 aa)
- CysH, Phosphoadenylyl sulfate (PAPS) reductase (COG0175; EC 1.8.4.8): LA_RS17155 (WP_001972962.1, 301 aa), LA_RS17160 (WP_000993603.1, 246 aa)
- CysI, Sulfite reductase beta subunit (hemoprotein) (COG0155; EC 1.8.1.2): LA_RS17135 (WP_001287342.1, 561 aa)
- CysE, Serine acetyltransferase (COG1045; EC 2.3.1.30): LA_RS00285 (WP_000462634.1, 235 aa), LA_RS06565 (WP_000475975.1, 171 aa), LA_RS07510 (WP_000459784.1, 182 aa), LA_RS07775 (WP_000007746.1, 241 aa)
- CysK, Cysteine synthase (COG0031; EC 2.5.1.47): LA_RS07095 (WP_000645000.1, 309 aa), LA_RS08705 (WP_000459126.1, 333 aa)
Not found in this genome: MET3 (COG2046), CysC (COG0529), CysJ (COG0369)

Pathway or system: Cysteine biosynthesis.
